One subsystem of EMBL GEMs Wenyingzhuangia marina DSM 100572, a genome-scale metabolic model of Wenyingzhuangia marina DSM 100572: 7 reactions and 5 genes.
The model file names no subsystems; reactions are grouped by the subsystem or pathway that their identifiers have in BiGG, VMH, KEGG or MetaCyc, so a group may be only a fragment of its pathway.

1. Acetate kinase, EC 2.7.2.15
   Acetate + ATP ⇌ Acetyl phosphate + ADP  (cytosol)
   Genes: WP_073121360.1

2. Phosphotransacetylase, EC 2.3.1.8
   Acetyl-CoA + Phosphate ⇌ Acetyl phosphate + CoA  (cytosol)
   Genes: WP_073121358.1

3. Acetyl-CoA synthetase, EC 6.2.1.1
   Acetate + ATP + CoA → Acetyl-CoA + AMP + Diphosphate  (cytosol)
   Genes: WP_073118268.1

4. Alcohol dehydrogenase (ethanol), EC 1.1.1.71
   Ethanol + NAD+ ⇌ Acetaldehyde + H+ + NADH  (cytosol)
   Genes: WP_073118811.1

5. (S)-Malate:(acceptor) oxidoreductase, EC 1.1.5.4
   FAD + L-Malate → FADH2 + Oxaloacetate  (cytosol)
   Genes: WP_073117735.1

6. Lactate racemase, EC 5.1.2.1
   L-Lactate ⇌ D-Lactate  (cytosol)

7. D-Lactaldehyde NAD+ oxidoreductase (glutathione-formylating)
   Reduced glutathione + D-Lactaldehyde + NAD+ ⇌ H+ + (R)-S-Lactoylglutathione + NADH  (cytosol)

Subsystem: Pyruvate metabolism